# Fanconi anemia pathway - Necator americanus (New World hookworm)
KEGG pathway nai03460
Organism: Necator americanus (New World hookworm) (Eukaryotes > Animals > other Ecdysozoa > Nematodes)
Projected from a reference pathway through KEGG orthologs, so not all of it need apply to this organism.
Class: Genetic Information Processing > Replication and repair

The Fanconi anemia pathway is required for the efficient repair of damaged DNA, especially interstrand cross-links (ICLs). DNA ICL is directly recognized by FANCM and associated proteins, that recruit the FA core complex. The FA core complex monoubiquitinates FANCD2 and FANCI. The monoubiquitinated FANCD2/FANCI becomes an active form and interacts with a series of DNA repair proteins and facilitates downstream repair pathways. Fanconi anemia is caused by mutations in one of at least 13 FA genes and is characterized by congenital growth abnormalities, bone marrow failure and cancer predisposition.

Interactions and regulation (reference wiring, genes placed by orthology):
* Key: -> activation, -| inhibition, => induced expression, =| repressed expression, --- binding, -+- dissociation, ..> indirect effect, -/- lost interaction, ... state change.
* the complex of NECAME_08039 [RMI1] + NECAME_06189 [TOP3] --- NECAME_02538 [RFA1]/NECAME_07577 [RFA2]
* NECAME_14972 [FAN1] -> the complex of NECAME_02884 [MLH1] + NECAME_01401 [PMS2]

Genes:
* NECAME_04636: hypothetical protein [K15360]
* NECAME_16465: hypothetical protein [K11137]
* NECAME_08781: hypothetical protein [K04482]
* NECAME_14972: VRR-NUC domain protein [K15363; EC 3.1.21.-, 3.1.4.1]
* NECAME_02884: DNA mismatch repair protein [K08734]
* NECAME_01401: DNA mismatch repair protein [K10858]
* NECAME_04048: DNA polymerase family [K02350; EC 2.7.7.7]
* NECAME_08514: ImpB/MucB/SamB family protein [K03509; EC 2.7.7.7]
* NECAME_08515: ImpB/MucB/SamB family protein [K03509; EC 2.7.7.7]
* NECAME_08039: hypothetical protein [K10990]
* NECAME_06189: DNA topoisomerase [K03165; EC 5.6.2.1]
* NECAME_02538: replication factor-A domain protein [K07466]
* NECAME_07577: hypothetical protein [K10739]
* NECAME_01737: ERCC4 domain protein [K08991; EC 3.1.22.-]
* NECAME_00989: DNA repair protein rad10 [K10849]
* NECAME_04275: hypothetical protein [K15078; EC 3.6.1.-]

Related pathways:
* Mismatch repair; Homologous recombination
